One subsystem of SRR22360817_bin.1 (ParkinsonLab/Chicken_microbiome), a genome-scale metabolic model of Candidatus Caccopulliclostridium gallistercoris: 13 reactions and 2 genes.
The model file names no subsystems; reactions are grouped by the subsystem or pathway that their identifiers have in BiGG, VMH, KEGG or MetaCyc, so a group may be only a fragment of its pathway.

1. D-fructose-1,6-bisphosphate D-glyceraldehyde-3-phosphate-lyase (glycerone-phosphate-forming), EC 4.1.2.13, 4.1.2.7
   D-fructose-1,6-bisphosphate <-> Glyceraldehyde3-phosphate + Glycerone-phosphate  (cytosol)
   Genes: k141_200059_1180_308

2. Sedoheptulose 1,7-bisphosphate D-glyceraldehyde-3-phosphate-lyase, EC 4.1.2.13, 4.1.2.7
   Sedoheptulose 1,7-bisphosphate <-> Glycerone-phosphate + D-Erythrose4-phosphate  (cytosol)
   Genes: k141_200059_1180_308

3. D-Fructose 1-phosphate D-glyceraldehyde-3-phosphate-lyase, EC 4.1.2.13, 4.1.2.7
   D-fructose-1-phosphate <-> Glycerone-phosphate + D-Glyceraldehyde  (cytosol)
   Genes: k141_200059_1180_308

4. beta-D-fructose-1,6-bisphosphate D-glyceraldehyde-3-phosphate-lyase (glycerone-phosphate-forming), EC 4.1.2.13, 4.1.2.7
   1,6-di-O-phosphonato-beta-D-fructofuranose <-> Glyceraldehyde3-phosphate + Glycerone-phosphate  (cytosol)
   Genes: k141_200059_1180_308

5. D-Fructose 6-phosphate:D-glyceraldehyde-3-phosphate glycolaldehyde transferase, EC 2.2.1.1
   D-fructose-6-phosphate + Glyceraldehyde3-phosphate <-> D-Xylulose5-phosphate + D-Erythrose4-phosphate  (cytosol)
   Genes: k141_150353_2571_637

6. Sedoheptulose-7-phosphate:D-glyceraldehyde-3-phosphate glycolaldehyde transferase, EC 2.2.1.1
   Glyceraldehyde3-phosphate + Sedoheptulose7-phosphate <-> D-Xylulose5-phosphate + ribose-5-phosphate  (cytosol)
   Genes: k141_150353_2571_637

7. sedoheptulose-7-phosphate:D-glyceraldehyde-3-phosphate glycolaldehydetransferase, EC 2.2.1.1
   ribose-5-phosphate + Aminofructose 6-phosphate <-> Sedoheptulose7-phosphate + Iminoerythrose 4-phosphate  (cytosol)
   Genes: k141_150353_2571_637

8. D-Sedoheptulose-7-phosphate:thiamin diphosphate glycolaldehydetransferase, EC 2.2.1.1
   Sedoheptulose7-phosphate + TPP <-> ribose-5-phosphate + 2-(1,2-Dihydroxyethyl)-TPP  (cytosol)
   Genes: k141_150353_2571_637

9. D-xylulose-5-phosphate:thiamin diphosphate glycolaldehydetransferase, EC 2.2.1.1
   D-Xylulose5-phosphate + TPP <-> Glyceraldehyde3-phosphate + 2-(1,2-Dihydroxyethyl)-TPP  (cytosol)
   Genes: k141_150353_2571_637

10. Sedoheptulose-7-phosphate:D-glyceraldehyde-3-phosphate glycolaldehyde transferase, EC 2.2.1.1
   Glyceraldehyde3-phosphate + Sedoheptulose7-phosphate <-> D-Xylulose5-phosphate + alpha-D-Ribose 5-phosphate  (cytosol)
   Genes: k141_150353_2571_637

11. beta-D-Fructose 6-phosphate:D-glyceraldehyde-3-phosphate glycolaldehyde transferase, EC 2.2.1.1
   Glyceraldehyde3-phosphate + 6-O-phosphonato-beta-D-fructofuranose <-> D-Xylulose5-phosphate + D-Erythrose4-phosphate  (cytosol)
   Genes: k141_150353_2571_637

12. sedoheptulose-7-phosphate:D-glyceraldehyde-3-phosphate glycolaldehydetransferase, EC 2.2.1.1
   Aminofructose 6-phosphate + alpha-D-Ribose 5-phosphate <-> Sedoheptulose7-phosphate + Iminoerythrose 4-phosphate  (cytosol)
   Genes: k141_150353_2571_637

13. D-Sedoheptulose-7-phosphate:thiamin diphosphate glycolaldehydetransferase, EC 2.2.1.1
   Sedoheptulose7-phosphate + TPP <-> 2-(1,2-Dihydroxyethyl)-TPP + alpha-D-Ribose 5-phosphate  (cytosol)
   Genes: k141_150353_2571_637

Genes: k141_150353_2571_637, k141_200059_1180_308

Subsystem: formaldehyde assimilation II (assimilatory RuMP Cycle)